Gamma-glutamyl cycle

Organism: Citrullus lanatus
Source: Plant Reactome R-CLA-1119342

Inferred computationally, by protein orthology, from the curated rice pathway; names of forms and residue numbers follow that pathway's proteins.

Parent pathway: Cofactor biosyntheses

Steps (the source gives no order):

Reaction 1: 5-oxoprolinase (ATP-hydrolysing)
Inputs: OPRO + H2O + ATP
Outputs: L-Glu + Pi + ADP
Compartment: cytosol
Catalyst: Cla021389, 5-oxoprolinase (ATP-hydrolyzing) activity (EC 3.5.2.9)
Where:
  OPRO = 5-oxo-L-prolinate
  L-Glu = L-glutamate(1-)

Reaction 2: glutathione synthetase
Inputs: gGluCys + ATP + Gly
Outputs: GSH + Pi + ADP
Compartment: cytosol
Catalyst: Cla011321, glutathione synthase activity (EC 6.3.2.3)
Where:
  gGluCys = L-gamma-glutamyl-L-cysteinate(1-)
  Gly = glycine zwitterion
  GSH = glutathionate(1-)

Genes (2): Cla011321, Cla021389